One subsystem of Corynebacterium-Pseudopelargi (paromita98/RECONSTRUCTION-OF-GENOME-SCALE-METABOLIC-MODEL), a genome-scale metabolic model of Corynebacterium pseudopelargi: 17 reactions and 2 genes.

1. sn-Glycerol-3-phosphate:NAD+ 2-oxidoreductase, EC 1.1.1.8
   H+ + NADH + Glycerone-phosphate -> NAD + Glycerol-3-phosphate  (cytosol)
   Genes: NZ_CP033898_1_1362194_1361199

2. sn-Glycerol-3-phosphate:NADP+ 2-oxidoreductase, EC 1.1.1.94
   H+ + NADPH + Glycerone-phosphate -> NADP + Glycerol-3-phosphate  (cytosol)
   Genes: NZ_CP033898_1_1362194_1361199

3. CTP:phosphatidate cytidyltransferase, EC 2.7.7.41
   CTP + 1,2-diacyl-sn-glycerol 3-phosphate <-> PPi + H+ + CDP-diacylglycerol  (cytosol)
   Genes: NZ_CP033898_1_921803_922648

4. CDP-diacylglycerol synthetase (n-C12:0), EC 2.7.7.41
   CTP + 1,2-didodecanoyl-sn-glycerol 3-phosphate -> PPi + H+ + CDP-1,2-didodecanoylglycerol  (cytosol)
   Genes: NZ_CP033898_1_921803_922648

5. CDP-diacylglycerol synthetase (n-C14:0), EC 2.7.7.41
   CTP + 1,2-ditetradecanoyl-sn-glycerol 3-phosphate -> PPi + H+ + CDP-1,2-ditetradecanoylglycerol  (cytosol)
   Genes: NZ_CP033898_1_921803_922648

6. CDP-diacylglycerol synthetase (n-C14:1), EC 2.7.7.41
   CTP + 1,2-ditetradec-7-enoyl-sn-glycerol 3-phosphate -> PPi + H+ + CDP-1,2-ditetradec-7-enoylglycerol  (cytosol)
   Genes: NZ_CP033898_1_921803_922648

7. CDP-diacylglycerol synthetase (n-C16:0), EC 2.7.7.41
   CTP + 1,2-dihexadecanoyl-sn-glycerol 3-phosphate -> PPi + H+ + CDP-1,2-dihexadecanoylglycerol  (cytosol)
   Genes: NZ_CP033898_1_921803_922648

8. CDP-diacylglycerol synthetase (n-C16:1), EC 2.7.7.41
   CTP + 1,2-dihexadec-9-enoyl-sn-glycerol 3-phosphate -> PPi + H+ + CDP-1,2-dihexadec-9-enoylglycerol  (cytosol)
   Genes: NZ_CP033898_1_921803_922648

9. CDP-diacylglycerol synthetase (n-C18:0), EC 2.7.7.41
   CTP + 1,2-dioctadecanoyl-sn-glycerol 3-phosphate -> PPi + H+ + CDP-1,2-dioctadecanoylglycerol  (cytosol)
   Genes: NZ_CP033898_1_921803_922648

10. CDP-diacylglycerol synthetase (n-C18:1), EC 2.7.7.41
   CTP + 1,2-dioctadec-11-enoyl-sn-glycerol 3-phosphate -> PPi + H+ + CDP-1,2-dioctadec-11-enoylglycerol  (cytosol)
   Genes: NZ_CP033898_1_921803_922648

11. isoheptadecanoyl-phosphatidate cytidylyltransferase, EC 2.7.7.41
   CTP + 1,2-diisoheptadecanoyl-sn-glycerol 3-phosphate <-> PPi + H+ + CDP-1,2-diisoheptadecanoylglycerol  (cytosol)
   Genes: NZ_CP033898_1_921803_922648

12. anteisoheptadecanoyl-phosphatidate cytidylyltransferase, EC 2.7.7.41
   CTP + 1,2-dianteisoheptadecanoyl-sn-glycerol 3-phosphate <-> PPi + H+ + CDP-1,2-dianteisoheptadecanoylglycerol  (cytosol)
   Genes: NZ_CP033898_1_921803_922648

13. isotetradecanoyl-phosphatidate cytidylyltransferase, EC 2.7.7.41
   CTP + 1,2-diisotetradecanoyl-sn-glycerol 3-phosphate <-> PPi + H+ + CDP-1,2-diisotetradecanoylglycerol  (cytosol)
   Genes: NZ_CP033898_1_921803_922648

14. isopentadecanoyl-phosphatidate cytidylyltransferase, EC 2.7.7.41
   CTP + 1,2-diisopentadecanoyl-sn-glycerol 3-phosphate <-> PPi + H+ + CDP-1,2-diisopentadecanoylglycerol  (cytosol)
   Genes: NZ_CP033898_1_921803_922648

15. anteisopentadecanoyl-phosphatidate cytidylyltransferase, EC 2.7.7.41
   CTP + 1,2-dianteisopentadecanoyl-sn-glycerol 3-phosphate <-> PPi + H+ + CDP-1,2-dianteisopentadecanoylglycerol  (cytosol)
   Genes: NZ_CP033898_1_921803_922648

16. isohexadecanoyl-phosphatidate cytidylyltransferase, EC 2.7.7.41
   CTP + 1,2-diisohexadecanoyl-sn-glycerol 3-phosphate <-> PPi + H+ + CDP-1,2-diisohexadecanoylglycerol  (cytosol)
   Genes: NZ_CP033898_1_921803_922648

17. CDP-2-O-(3'-hydroxy)geranyl-3-O-geranyl-sn-glycerol synthase, EC 2.7.7.41
   CTP + 2-O-(3’-hydroxy)geranyl-3-O-geranyl-sn-glycerol -> PPi + CDP-2-O-(3’-hydroxy)geranyl-3-O-geranyl-sn-glycerol  (cytosol)
   Genes: NZ_CP033898_1_921803_922648

Genes: NZ_CP033898_1_1362194_1361199, NZ_CP033898_1_921803_922648

Subsystem: CDP-diacylglycerol biosynthesis III